Methane metabolism in Lelliottia amnigena
Subsystem of Lelliottia_amnigena_S30_bc30_testmultiplegenomes (TheMEMOLab/SalmonMicrobialGenomeAtlas_SMGA), a genome-scale metabolic model of Lelliottia amnigena. It holds 3 reactions and 3 genes.

reaction | equation | compartment | EC | gene rule | PMID
Coenzyme F420 hydrogenase | Coenzyme F420 [cytosol] + Hydrogen [cytosol] + 2 H+ [cytosol] => Reduced coenzyme F420 [cytosol] + 2 H+ [extracellular space] | several | - | Lelliottia_amnigena_S30_bc30__testmultiplegenomes.RAST.CDS.3440 or Lelliottia_amnigena_S30_bc30__testmultiplegenomes.RAST.CDS.214 | -
formaldehyde dehydrogenase | hydroxymethylglutathione + NAD+ <=> S-formylglutathionate(1-) + H+ + NADH | cytosol | 1.1.1, 1.1.1.284 | Lelliottia_amnigena_S30_bc30__testmultiplegenomes.RAST.CDS.4710 | -
S-(hydroxymethyl)glutathione:NADP+ oxidoreductase | S-(hydroxymethyl)glutathione(1-) + NADP+ <=> S-formylglutathionate(1-) + H+ + NADPH | cytosol | - | Lelliottia_amnigena_S30_bc30__testmultiplegenomes.RAST.CDS.4710 | -